Gluconeogenesis in Tsukamurella conjunctivitidis

Class: Carbohydrate biosynthesis. Proteins placed by automatic annotation (unreviewed entries).

Member: phosphoenolpyruvate carboxykinase (GTP) (EC 4.1.1.32). Genes: pckG (FK530_19050, A0A5C5RWL4)
  oxaloacetate + GTP = phosphoenolpyruvate + GDP + CO2 [RHEA:10388]
Member: fructose-bisphosphatase (EC 3.1.3.11). Genes: glpX (FK530_09580, A0A5C5S343)
  beta-D-fructose 1,6-bisphosphate + H2O = beta-D-fructose 6-phosphate + phosphate [RHEA:11064]
Member: glucose-6-phosphate isomerase (EC 5.3.1.9). Genes: pgi (FK530_05930, A0A5C5S6F2)
  alpha-D-glucose 6-phosphate = beta-D-fructose 6-phosphate [RHEA:11816]
Member: triose-phosphate isomerase (EC 5.3.1.1). Genes: tpiA (FK530_07220, A0A5C5S1M6)
  D-glyceraldehyde 3-phosphate = dihydroxyacetone phosphate [RHEA:18585]
Member: pyruvate carboxylase (EC 6.4.1.1). Genes: FK530_03475 (A0A5C5S7W9)
  hydrogencarbonate + pyruvate + ATP = oxaloacetate + ADP + phosphate + H(+) [RHEA:20844]
